Organism: Seonamhaeicola maritimus. Proteins placed by automatic annotation (unreviewed entries).

Sub-pathway: GMP from XMP (L-Gln route)
Step 1 of 1: GMP synthase (glutamine-hydrolyzing) (EC 6.3.5.2). Genes: guaA (FUA22_14110, A0A5C7GEV1)
  XMP + L-glutamine + ATP + H2O = GMP + L-glutamate + AMP + diphosphate + 2 H(+) [RHEA:11680]

Pathway: GMP biosynthesis (purine metabolism) in Seonamhaeicola maritimus.
